Nitrogen metabolism in unclassified Lachnospiraceae (metagenomic species pangenome msp_0507)
Subsystem of Gut microbiome atlas model msp_0507, a genome-scale metabolic model of unclassified Lachnospiraceae (metagenomic species pangenome msp_0507). It holds 7 reactions.
The model file names no subsystems; reactions are grouped by the subsystem or pathway that their identifiers have in BiGG, VMH, KEGG or MetaCyc, so a group may be only a fragment of its pathway.

1. Carbonic acid hydro-lyase (rxn00102), EC 4.2.1.1
   H+ + H2CO3 ⇌ H2O + CO2  (cytosol)

2. Ammonia:(acceptor) oxidoreductase (rxn00109), EC 1.7.1.10, 1.7.99.1
   NADH + 2 H+ + Hydroxylamine → H2O + NAD + NH3  (cytosol)

3. Nitrile aminohydrolase (rxn00388), EC 3.5.5.1, 3.5.5.2, 3.5.5.5, 3.5.5.7
   2 H2O + R-CN ⇌ NH3 + Carboxylic acid  (cytosol)

4. ATP:carbamate phosphotransferase (rxn01016), EC 2.7.2.2
   ADP + Carbamoylphosphate → ATP + H+ + Carbamate  (cytosol)

5. ethylnitronate:oxygen 2-oxidoreductase (nitrite-forming) (rxn14250), EC 1.13.12.16
   O2 + FMNH2 + Ethylnitronate → H2O + FMN + Acetaldehyde + Nitrite  (cytosol)

6. Ferrocytochrome-c:oxygen oxidoreductase (rxn00567), EC 1.7.2.1
   2 H+ + Nitrite + Cytochrome c2+ → H2O + Cytochrome c3+ + NO  (cytosol)

7. Ammonia:ferredoxin oxidoreductase (rxn05893), EC 1.7.7.1
   8 H+ + Nitrite + 6 Reducedferredoxin → 2 H2O + NH3 + 6 Oxidizedferredoxin  (cytosol)